Pathway: Base excision repair - Lysinibacillus macroides
KEGG pathway lmac03410
Organism: Lysinibacillus macroides (Prokaryotes > Bacteria > Bacilli > Lysinibacillus)
Derived from the reference map by orthology, which does not show that the pathway is active here.
Class: Genetic Information Processing > Replication and repair

Genes:
* nth (I6G82_10565): endonuclease III [K10773; EC 3.2.2.-, 4.2.99.18]
* I6G82_15910: uracil-DNA glycosylase [K03648; EC 3.2.2.27]
* mutY (I6G82_23395): A/G-specific adenine glycosylase [K03575; EC 3.2.2.31]
* mutM (I6G82_03165): bifunctional DNA-formamidopyrimidine glycosylase/DNA-(apurinic or apyrimidinic site) lyase [K10563; EC 3.2.2.23, 4.2.99.18]
* I6G82_10810: DNA-3-methyladenine glycosylase 2 family protein [K01247; EC 3.2.2.21]
* I6G82_06705: DNA-3-methyladenine glycosylase I [K01246; EC 3.2.2.20]
* xth (I6G82_21550): exodeoxyribonuclease III [K01142; EC 3.1.11.2]
* I6G82_04740: deoxyribonuclease IV [K01151; EC 3.1.21.2]
* polA (I6G82_03160): DNA polymerase I [K02335; EC 2.7.7.7]
* recJ (I6G82_04055): single-stranded-DNA-specific exonuclease RecJ [K07462; EC 3.1.-.-]
* ligA (I6G82_22480): NAD-dependent DNA ligase LigA [K01972; EC 6.5.1.2]
